DUMP biosynthesis in Chondromyces crocatus

Class: Pyrimidine metabolism. Proteins placed by automatic annotation (unreviewed entries).

Sub-pathway: dUMP from dCTP (dUTP route)
Step 2 of 2: dUTP diphosphatase (EC 3.6.1.23). Genes: dut (CMC5_041590, A0A0K1EGL0)
  dUTP + H2O = dUMP + diphosphate + H(+) [RHEA:10248]
